A KEGG organism pathway
Organism: Effusibacillus dendaii (Prokaryotes > Bacteria > Bacilli > Effusibacillus)
Genes are placed on KEGG's reference pathway by orthology. The organism may not use every step.

## Reactions
- 3-Hydroxy-3-(4-methylpent-3-en-1-yl)glutaryl-CoA => 7-Methyl-3-oxo-6-octenoyl-CoA. 3-Hydroxy-3-(4-methylpent-3-en-1-yl)glutaryl-CoA <=> 7-Methyl-3-oxo-6-octenoyl-CoA + Acetate (R08090, EC 4.1.3.4). Catalysed by hydroxymethylglutaryl-CoA lyase: yngG (skT53_35320).
- 7-Methyl-3-oxo-6-octenoyl-CoA => 5-Methylhex-4-enoyl-CoA. 7-Methyl-3-oxo-6-octenoyl-CoA + CoA <=> 5-Methylhex-4-enoyl-CoA + Acetyl-CoA (R08091, EC 2.3.1.16). Catalysed by acetyl-CoA acyltransferase: skT53_15800.
- 5-Methyl-3-oxo-4-hexenoyl-CoA => 3-Methylcrotonyl-CoA. 5-Methyl-3-oxo-4-hexenoyl-CoA + CoA <=> 3-Methylcrotonyl-CoA + Acetyl-CoA (R08095, EC 2.3.1.16). Catalysed by acetyl-CoA acyltransferase: skT53_15800.

Name of this pathway: Pinene, camphor and geraniol degradation - Effusibacillus dendaii
KEGG pathway eff00907
Class: Metabolism > Metabolism of terpenoids and polyketides
